Organism: Aspergillus indologenus CBS 114.80. Proteins placed by automatic annotation (unreviewed entries).

Sub-pathway: chorismate from D-erythrose 4-phosphate and phosphoenolpyruvate
Step 1 of 7: 3-deoxy-7-phosphoheptulonate synthase (EC 2.5.1.54). Genes: BP00DRAFT_428489 (A0A2V5IW27)
  D-erythrose 4-phosphate + phosphoenolpyruvate + H2O = 7-phospho-2-dehydro-3-deoxy-D-arabino-heptonate + phosphate [RHEA:14717]
Step 6 of 7: 3-phosphoshikimate 1-carboxyvinyltransferase (EC 2.5.1.19); 3-dehydroquinate synthase (EC 4.2.3.4); 3-dehydroquinate dehydratase (EC 4.2.1.10); shikimate dehydrogenase (NADP(+)) (EC 1.1.1.25); shikimate kinase (EC 2.7.1.71). Genes: BP00DRAFT_223716 (A0A2V5J6E5)
  3-phosphoshikimate + phosphoenolpyruvate = 5-O-(1-carboxyvinyl)-3-phosphoshikimate + phosphate [RHEA:21256]
  7-phospho-2-dehydro-3-deoxy-D-arabino-heptonate = 3-dehydroquinate + phosphate [RHEA:21968]
  3-dehydroquinate = 3-dehydroshikimate + H2O [RHEA:21096]
  shikimate + NADP(+) = 3-dehydroshikimate + NADPH + H(+) [RHEA:17737]
  shikimate + ATP = 3-phosphoshikimate + ADP + H(+) [RHEA:13121]
Step 7 of 7: chorismate synthase (EC 4.2.3.5). Genes: BP00DRAFT_412339 (A0A2V5ILI5)
  5-O-(1-carboxyvinyl)-3-phosphoshikimate = chorismate + phosphate [RHEA:21020]

Not placed at a step:
Other members. Genes: BP00DRAFT_452379 (A0A2V5HL17), BP00DRAFT_499697 (A0A2V5IMR9)

Pathway: chorismate biosynthesis (metabolic intermediate biosynthesis) in Aspergillus indologenus CBS 114.80.
